One subsystem of AGORA2 Fructobacillus tropaeoli F214 1, a genome-scale metabolic model of Fructobacillus tropaeoli F214 1, version 2.01: 23 reactions and 15 genes.

reaction | equation | compartment | EC | gene rule | PMID
Carbamoyl-Phosphate Synthase (Glutamine-Hydrolysing) | 2 ATP + L-glutamine + Water + Bicarbonate → 2 ADP + Carbamoyl phosphate + L-glutamate + 2 proton + hydrogenphosphate | cytosol | 6.3.5.5 | (AOQ32_RS03285 or AOQ32_RS00710) and (AOQ32_RS03280 or AOQ32_RS00705) | -
aspartate carbamoyltransferase | L-aspartate + Carbamoyl phosphate → N-Carbamoyl-L-aspartate + proton + hydrogenphosphate | cytosol | 2.1.3.2 | AOQ32_RS03295 | -
Dihydroorotase | (S)-dihydroorotate + Water ⇌ N-Carbamoyl-L-aspartate + proton | cytosol | 3.5.2.3 | AOQ32_RS03290 | -
CTP Synthase (Glutamine) | ATP + L-glutamine + Water + UTP → ADP + CTP + L-glutamate + 2 proton + hydrogenphosphate | cytosol | 6.3.4.2 | AOQ32_RS03480 | -
dihydoorotic acid dehydrogenase (quinone8) | (S)-dihydroorotate + Ubiquinone-8 → Orotate + Ubiquinol-8 | cytosol | 1.3.5.2 | unknown gene and AOQ32_RS03275 | -
Orotidine-5-phosphate pyrophosphate phosphoribosyltransferase | Orotate + 5-Phospho-alpha-D-ribose 1-diphosphate → Orotidine 5-phosphate + Diphosphate | cytosol | 2.4.2.10 | AOQ32_RS04585 | -
Orotidine-5-Phosphate Decarboxylase | proton + Orotidine 5-phosphate → Carbon dioxide + UMP | cytosol | 4.1.1.23 | AOQ32_RS04580 | -
dihydroorotic acid (menaquinone-8) | (S)-dihydroorotate + Menaquinone 8 → Menaquinol 8 + Orotate | cytosol | 1.3.5.2 | AOQ32_RS03275 and unknown gene | -
Uridine Kinase (ATP:Uridine) | ATP + Uridine → ADP + proton + UMP | cytosol | 2.7.1.213, 2.7.1.48 | AOQ32_RS03360 | -
cytidine kinase (dCTP:Cytidine) | Cytidine + dCTP → CMP + dCDP + proton | cytosol | 2.7.1.48 | AOQ32_RS03360 | -
cytidine kinase (dUTP:Cytidine) | Cytidine + dUTP → CMP + dUDP + proton | cytosol | 2.7.1.48 | AOQ32_RS03360 | -
cytidine kinase (dATP:Cytidine) | Cytidine + dATP → CMP + dADP + proton | cytosol | 2.7.1.48 | AOQ32_RS03360 | -
cytidine kinase (dGTP:Cytidine) | Cytidine + dGTP → CMP + dGDP + proton | cytosol | 2.7.1.48 | AOQ32_RS03360 | -
cytidine kinase (dTTP:Cytidine) | Cytidine + dTTP → CMP + dTDP + proton | cytosol | 2.7.1.48 | AOQ32_RS03360 | -
uridine kinase (GTP:Uridine) | GTP + Uridine → GDP + proton + UMP | cytosol | 2.7.1.48 | AOQ32_RS03360 | -
uridine kinase (ITP:Uridine) | ITP(3-) + Uridine → proton + IDP(3-) + UMP | cytosol | 2.7.1.48 | AOQ32_RS03360 | -
uridine kinase (UTP:Uridine) | Uridine + UTP → proton + UDP + UMP | cytosol | 2.7.1.48 | AOQ32_RS03360 | -
uridine kinase (dCTP:Uridine) | dCTP + Uridine → dCDP + proton + UMP | cytosol | 2.7.1.48 | AOQ32_RS03360 | -
uridine kinase (dUTP:Uridine) | dUTP + Uridine → dUDP + proton + UMP | cytosol | 2.7.1.48 | AOQ32_RS03360 | -
uridine kinase (dATP:Uridine) | dATP + Uridine → dADP + proton + UMP | cytosol | 2.7.1.48 | AOQ32_RS03360 | -
uridine kinase (dGTP:Uridine) | dGTP + Uridine → dGDP + proton + UMP | cytosol | 2.7.1.48 | AOQ32_RS03360 | -
uridine kinase (dTTP:Uridine) | dTTP + Uridine → dTDP + proton + UMP | cytosol | 2.7.1.48 | AOQ32_RS03360 | -
yUMP synthetase | alpha-D-Ribose 5-phosphate + uracil ⇌ Water + Pseudouridine 5-phosphate | cytosol | 4.2.1.70 | (AOQ32_RS05135 and AOQ32_RS00615) or (AOQ32_RS00720 and unknown genes and AOQ32_RS00470 and unknown genes | -

Genes: AOQ32_RS03295, AOQ32_RS03285, AOQ32_RS00710, AOQ32_RS03280, AOQ32_RS00705, AOQ32_RS03480, AOQ32_RS03275, AOQ32_RS03290, AOQ32_RS04580, AOQ32_RS04585, AOQ32_RS03360, AOQ32_RS05135, AOQ32_RS00615, AOQ32_RS00720, AOQ32_RS00470

Subsystem: Pyrimidine synthesis